Chorismate biosynthesis in Cohnella cholangitidis

Class: Metabolic intermediate biosynthesis. Proteins placed by automatic annotation (unreviewed entries).

Sub-pathway: chorismate from D-erythrose 4-phosphate and phosphoenolpyruvate
Step 2 of 7: 3-dehydroquinate synthase (EC 4.2.3.4). Genes: aroB (FPL14_26860, A0A7G5C598)
  7-phospho-2-dehydro-3-deoxy-D-arabino-heptonate = 3-dehydroquinate + phosphate [RHEA:21968]
Step 3 of 7: 3-dehydroquinate dehydratase (EC 4.2.1.10). Genes: aroQ (FPL14_26005, A0A7G5C4V1)
  3-dehydroquinate = 3-dehydroshikimate + H2O [RHEA:21096]
Step 4 of 7: shikimate dehydrogenase (NADP(+)) (EC 1.1.1.25); quinate/shikimate dehydrogenase [NAD(P)(+)] (EC 1.1.1.282); quinate/shikimate dehydrogenase (NAD(+)) (EC 1.1.1.24). Genes: aroE (FPL14_04330, A0A7G5BU86)
  shikimate + NADP(+) = 3-dehydroshikimate + NADPH + H(+) [RHEA:17737]
  L-quinate + NAD(+) = 3-dehydroquinate + NADH + H(+) [RHEA:22364]
  shikimate + NAD(+) = 3-dehydroshikimate + NADH + H(+) [RHEA:17741]
Step 5 of 7: shikimate kinase (EC 2.7.1.71). Genes: aroK (FPL14_03200, A0A7G5BTN6)
  shikimate + ATP = 3-phosphoshikimate + ADP + H(+) [RHEA:13121]
Step 6 of 7: 3-phosphoshikimate 1-carboxyvinyltransferase (EC 2.5.1.19). Genes: aroA (FPL14_03180, A0A7G5BTN2)
  3-phosphoshikimate + phosphoenolpyruvate = 5-O-(1-carboxyvinyl)-3-phosphoshikimate + phosphate [RHEA:21256]
Step 7 of 7: chorismate synthase (EC 4.2.3.5). Genes: aroC (FPL14_26855, A0A7G5C597)
  5-O-(1-carboxyvinyl)-3-phosphoshikimate = chorismate + phosphate [RHEA:21020]
